Murein Biosynthesis in Ralstonia solanacearum GMI1000
Subsystem of EMBL GEMs Ralstonia solanacearum GMI1000, a genome-scale metabolic model of Ralstonia solanacearum GMI1000. It holds 11 reactions and 7 genes.
The model file names no subsystems; reactions are grouped by the subsystem or pathway that their identifiers have in BiGG, VMH, KEGG or MetaCyc, so a group may be only a fragment of its pathway.

1. Murein D,D-carboxypeptidase (murein5p3p) (periplasm), EC 3.4.16.4
   H2O + Two linked disacharide pentapeptide and tripeptide murein units (uncrosslinked, middle of chain) => D-Alanine + Two linked disacharide tetrapeptide and tripeptide murein units (uncrosslinked, middle of chain)  (periplasm)
   Genes: WP_011000291.1 or WP_011000542.1

2. Murein polymerizing transglycosylase
   2 Undecaprenyl-diphospho-N-acetylmuramoyl-(N-acetylglucosamine)-L-ala-D-glu-meso-2,6-diaminopimeloyl-D-ala-D-ala [cytosol] => 2 H+ [cytosol] + 2 Undecaprenyl diphosphate [cytosol] + Two linked disacharide pentapeptide murein units (uncrosslinked, middle of chain) [periplasm]
   Genes: WP_011002756.1 or WP_011002881.1 or (WP_011002472.1 and WP_011002881.1)

3. Murein crosslinking transpeptidase 1A:(A2pm->D-ala) (periplasm)
   Two linked disacharide pentapeptide murein units (uncrosslinked, middle of chain) => D-Alanine + Two disacharide linked murein units, pentapeptide crosslinked tetrapeptide (A2pm->D-ala) (middle of chain)  (periplasm)
   Genes: WP_011000029.1 or WP_011002756.1 or WP_011002881.1

4. Murein D,D-carboxypeptidase (murein5px4p) (periplasm), EC 3.4.16.4
   H2O + Two disacharide linked murein units, pentapeptide crosslinked tetrapeptide (A2pm->D-ala) (middle of chain) => D-Alanine + Two disacharide linked murein units, tetrapeptide corsslinked tetrapeptide (A2pm->D-ala) (middle of chain)  (periplasm)
   Genes: WP_011000291.1 or WP_011000542.1

5. Murein crosslinking transpeptidase 1B:(A2pm->A2pm) (periplasm)
   Two linked disacharide pentapeptide murein units (uncrosslinked, middle of chain) => D-Alanyl-D-alanine + Two disacharide linked murein units, pentapeptide corsslinked tripeptide (A2pm->A2pm) (middle of chain)  (periplasm)
   Genes: WP_011002881.1

6. Murein L,D-carboxypeptidase (murein5px3p) (periplasm), EC 3.4.17.13
   H2O + Two disacharide linked murein units, pentapeptide corsslinked tripeptide (A2pm->A2pm) (middle of chain) => D-Alanyl-D-alanine + Two disacharide linked murein units, tripeptide crosslinked tripeptide (A2pm->A2pm) (middle of chain)  (periplasm)

7. Murein D,D-carboxypeptidase (murein5p5p) (periplasm), EC 3.4.16.4
   H2O + Two linked disacharide pentapeptide murein units (uncrosslinked, middle of chain) => D-Alanine + Two linked disacharide pentapeptide and tetrapeptide murein units (uncrosslinked, middle of chain)  (periplasm)
   Genes: WP_011000291.1 or WP_011000542.1

8. Murein D,D-carboxypeptidase (murein5p4p) (periplasm), EC 3.4.16.4
   H2O + Two linked disacharide pentapeptide and tetrapeptide murein units (uncrosslinked, middle of chain) => D-Alanine + Two linked disacharide tetrapeptide murein units (uncrosslinked, middle of chain)  (periplasm)
   Genes: WP_011000291.1 or WP_011000542.1

9. Murein polymerizing transglycosylase 2 (three linked units)
   Undecaprenyl-diphospho-N-acetylmuramoyl-(N-acetylglucosamine)-L-ala-D-glu-meso-2,6-diaminopimeloyl-D-ala-D-ala [cytosol] + Two linked disacharide pentapeptide murein units (uncrosslinked, middle of chain) [periplasm] => H+ [cytosol] + Undecaprenyl diphosphate [cytosol] + Three linked disacharide pentapeptide murein units (uncrosslinked, middle of chain) [periplasm]
   Genes: WP_011002683.1 or WP_011002881.1 or (WP_011002472.1 and WP_011002881.1)

10. Murein crosslinking transpeptidase 1A:(A2pm->D-ala) (periplasm)
   Three linked disacharide pentapeptide murein units (uncrosslinked, middle of chain) => 2 D-Alanine + Three disacharide linked murein units (pentapeptide crosslinked tetrapeptide (A2pm->D-ala) tetrapeptide corsslinked tetrapeptide (A2pm->D-ala)) (middle of chain)  (periplasm)
   Genes: WP_011000029.1 or WP_011002756.1 or WP_011002881.1

11. Murein D,D-carboxypeptidase (murein5px4px4p) (periplasm), EC 3.4.16.4
   H2O + Three disacharide linked murein units (pentapeptide crosslinked tetrapeptide (A2pm->D-ala) tetrapeptide corsslinked tetrapeptide (A2pm->D-ala)) (middle of chain) => D-Alanine + Three disacharide linked murein units (tetrapeptide crosslinked tetrapeptide (A2pm->D-ala) & tetrapeptide corsslinked tetrapeptide (A2pm->D-ala)) (middle of chain)  (periplasm)
   Genes: WP_011000291.1 or WP_011000542.1